Organism: Corynebacterium yudongzhengii. Proteins placed by automatic annotation (unreviewed entries).

Sub-pathway: UDP-N-acetyl-alpha-D-glucosamine from N-acetyl-alpha-D-glucosamine 1-phosphate
Step 1 of 1: UDP-N-acetylglucosamine diphosphorylase (EC 2.7.7.23); glucosamine-1-phosphate N-acetyltransferase (EC 2.3.1.157). Genes: glmU (DF222_06245, A0A2U1T6V0)
  N-acetyl-alpha-D-glucosamine 1-phosphate + UTP + H(+) = UDP-N-acetyl-alpha-D-glucosamine + diphosphate [RHEA:13509]
  alpha-D-glucosamine 1-phosphate + acetyl-CoA = N-acetyl-alpha-D-glucosamine 1-phosphate + CoA + H(+) [RHEA:13725]

Pathway: UDP-N-acetyl-alpha-D-glucosamine biosynthesis (nucleotide-sugar biosynthesis) in Corynebacterium yudongzhengii.
